# Histidine metabolism - Lachancea thermotolerans
KEGG pathway lth00340
Organism: Lachancea thermotolerans (Eukaryotes > Fungi > Ascomycetes > Saccharomycetes)
Projected from a reference pathway through KEGG orthologs, so not all of it need apply to this organism.
Class: Metabolism > Amino acid metabolism

Histidine biosynthesis, PRPP => histidine (module M00026, complete in this genome)
(1) 5-Phospho-alpha-D-ribose 1-diphosphate <=> 1-(5-Phospho-D-ribosyl)-ATP. 1-(5-Phospho-D-ribosyl)-ATP + Diphosphate <=> ATP + 5-Phospho-alpha-D-ribose 1-diphosphate (R01071, EC 2.4.2.17). Catalysed by ATP phosphoribosyltransferase: KLTH0A04136g.
(2) 1-(5-Phospho-D-ribosyl)-ATP => Phosphoribosyl-AMP. 1-(5-Phospho-D-ribosyl)-ATP + H2O <=> Phosphoribosyl-AMP + Diphosphate (R04035, EC 3.6.1.31). Catalysed by phosphoribosyl-ATP pyrophosphohydrolase / phosphoribosyl-AMP cyclohydrolase / histidinol dehydrogenase: KLTH0F01430g.
(3) Phosphoribosyl-AMP => 5-(5-Phospho-D-ribosylaminoformimino)-1-(5-phosphoribosyl)-imidazole-4-carboxamide. Phosphoribosyl-AMP + H2O <=> 5-(5-Phospho-D-ribosylaminoformimino)-1-(5-phosphoribosyl)-imidazole-4-carboxamide (R04037, EC 3.5.4.19). Catalysed by phosphoribosyl-ATP pyrophosphohydrolase / phosphoribosyl-AMP cyclohydrolase / histidinol dehydrogenase: KLTH0F01430g.
(4) 5-(5-Phospho-D-ribosylaminoformimino)-1-(5-phosphoribosyl)-imidazole-4-carboxamide <=> N-(5'-Phospho-D-1'-ribulosylformimino)-5-amino-1-(5''-phospho-D-ribosyl)-4-imidazolecarboxamide (R04640, EC 5.3.1.16). Catalysed by phosphoribosylformimino-5-aminoimidazole carboxamide ribotide isomerase: KLTH0E04620g.
(5) N-(5'-Phospho-D-1'-ribulosylformimino)-5-amino-1-(5''-phospho-D-ribosyl)-4-imidazolecarboxamide => D-erythro-1-(Imidazol-4-yl)glycerol 3-phosphate. N-(5'-Phospho-D-1'-ribulosylformimino)-5-amino-1-(5''-phospho-D-ribosyl)-4-imidazolecarboxamide + L-Glutamine <=> D-erythro-1-(Imidazol-4-yl)glycerol 3-phosphate + 1-(5'-Phosphoribosyl)-5-amino-4-imidazolecarboxamide + L-Glutamate (R04558, EC 4.3.2.10). Catalysed by imidazole glycerol-phosphate synthase: KLTH0H05368g.
(6) D-erythro-1-(Imidazol-4-yl)glycerol 3-phosphate => 3-(Imidazol-4-yl)-2-oxopropyl phosphate. D-erythro-1-(Imidazol-4-yl)glycerol 3-phosphate <=> 3-(Imidazol-4-yl)-2-oxopropyl phosphate + H2O (R03457, EC 4.2.1.19). Catalysed by imidazoleglycerol-phosphate dehydratase: KLTH0D09702g.
(7) 3-(Imidazol-4-yl)-2-oxopropyl phosphate <=> L-Histidinol phosphate. L-Histidinol phosphate + 2-Oxoglutarate <=> 3-(Imidazol-4-yl)-2-oxopropyl phosphate + L-Glutamate (R03243, EC 2.6.1.9). Catalysed by histidinol-phosphate aminotransferase: KLTH0G09614g.
(8) L-Histidinol phosphate => L-Histidinol. L-Histidinol phosphate + H2O <=> L-Histidinol + Orthophosphate (R03013, EC 3.1.3.15). Catalysed by histidinol-phosphatase (PHP family): KLTH0H13068g.
(9) L-Histidinol => L-Histidinal. L-Histidinol + NAD+ <=> L-Histidinal + NADH + H+ (R03012, EC 1.1.1.23). Catalysed by phosphoribosyl-ATP pyrophosphohydrolase / phosphoribosyl-AMP cyclohydrolase / histidinol dehydrogenase: KLTH0F01430g.
(10) L-Histidinal => L-Histidine. L-Histidinal + H2O + NAD+ <=> L-Histidine + NADH + H+ (R01163, EC 1.1.1.23). Catalysed by phosphoribosyl-ATP pyrophosphohydrolase / phosphoribosyl-AMP cyclohydrolase / histidinol dehydrogenase: KLTH0F01430g.

Further reactions
  S-(Hercyn-2-yl)-L-cysteine S-oxide => Ergothioneine. S-(Hercyn-2-yl)-L-cysteine S-oxide + Reduced acceptor <=> Ergothioneine + Pyruvate + Ammonia + Acceptor (R11023, EC 4.4.1.36). Catalysed by hercynylcysteine S-oxide lyase: KLTH0D01452g.
  Imidazole-4-acetaldehyde => Imidazole-4-acetate. Imidazole-4-acetaldehyde + NAD+ + H2O <=> Imidazole-4-acetate + NADH + H+ (R04065, EC 1.2.1.3). Catalysed by aldehyde dehydrogenase (NAD+): KLTH0A04796g, KLTH0D00682g, KLTH0D04576g, KLTH0E12210g, KLTH0F09658g, KLTH0F09680g.

Modules complete in this genome
  Histidine biosynthesis, PRPP => histidine (M00026)
